Caffeine metabolism - Neodiprion virginianus
KEGG pathway nvg00232
Organism: Neodiprion virginianus (Eukaryotes > Animals > Insects > Hymenoptera)
Genes are placed on KEGG's reference pathway by orthology. The organism may not use every step.
Only part of this genome's gene assignments is listed here.
Class: Metabolism > Biosynthesis of other secondary metabolites

## Reactions
* 1,3,7-Trimethyluric acid => 3,6,8-Trimethylallantoin. 1,3,7-Trimethyluric acid + Oxygen + 2 H2O <=> 3,6,8-Trimethylallantoin + CO2 + Hydrogen peroxide (R07981, EC 1.7.3.3). Catalysed by urate oxidase: 124297391.
